# Carbon fixation in photosynthetic organisms - Streptomyces lunaelactis
KEGG pathway slk00710
Organism: Streptomyces lunaelactis (Prokaryotes > Bacteria > Actinomycetota > Streptomyces)
Genes are placed on KEGG's reference pathway by orthology. The organism may not use every step.
Class: Metabolism > Energy metabolism

[CAM (Crassulacean acid metabolism), dark (module M00168, complete in this genome)]
(1) Phosphoenolpyruvate + CO2 => Oxaloacetate. Orthophosphate + Oxaloacetate <=> H2O + Phosphoenolpyruvate + CO2 (R00345, EC 4.1.1.31). Catalysed by phosphoenolpyruvate carboxylase: SLUN_16140.
(2) Oxaloacetate => (S)-Malate. (S)-Malate + NAD+ <=> Oxaloacetate + NADH + H+ (R00342, EC 1.1.1.37). Catalysed by malate dehydrogenase: SLUN_24500.

[Reductive pentose phosphate cycle (Calvin cycle) (module M00165, partly present)]
(1) CO2 + D-Ribulose 1,5-bisphosphate => 3-Phospho-D-glycerate. Reaction R00024. No gene is listed for this step.
(2) 3-Phospho-D-glycerate => 3-Phospho-D-glyceroyl phosphate. ATP + 3-Phospho-D-glycerate <=> ADP + 3-Phospho-D-glyceroyl phosphate (R01512, EC 2.7.2.3). Catalysed by phosphoglycerate kinase: pgk (SLUN_09345).
(3) 3-Phospho-D-glyceroyl phosphate => D-Glyceraldehyde 3-phosphate. D-Glyceraldehyde 3-phosphate + Orthophosphate + NAD+ <=> 3-Phospho-D-glyceroyl phosphate + NADH + H+ (R01061, EC 1.2.1.12). Catalysed by glyceraldehyde 3-phosphate dehydrogenase (phosphorylating): gap (SLUN_03250), gap (SLUN_03340), gap (SLUN_09350), gap (SLUN_35535), SLUN_36890.
(4) D-Glyceraldehyde 3-phosphate <=> Glycerone phosphate (R01015, EC 5.3.1.1). Catalysed by triosephosphate isomerase (TIM): SLUN_09340.
(5) D-Glyceraldehyde 3-phosphate + Glycerone phosphate => D-Fructose 1,6-bisphosphate. D-Fructose 1,6-bisphosphate <=> Glycerone phosphate + D-Glyceraldehyde 3-phosphate (R01068, EC 4.1.2.13). Catalysed by fructose-bisphosphate aldolase, class II: SLUN_17975, SLUN_21475.
(6) D-Fructose 1,6-bisphosphate => D-Fructose 6-phosphate. D-Fructose 1,6-bisphosphate + H2O <=> D-Fructose 6-phosphate + Orthophosphate (R00762, EC 3.1.3.11). Catalysed by fructose-1,6-bisphosphatase II: glpX (SLUN_25710).
(7) D-Fructose 6-phosphate + D-Glyceraldehyde 3-phosphate <=> D-Erythrose 4-phosphate + D-Xylulose 5-phosphate (R01067, EC 2.2.1.1). Catalysed by transketolase: SLUN_09285.
(8) D-Erythrose 4-phosphate + Glycerone phosphate => Sedoheptulose 1,7-bisphosphate. Sedoheptulose 1,7-bisphosphate <=> Glycerone phosphate + D-Erythrose 4-phosphate (R01829, EC 4.1.2.13). Catalysed by fructose-bisphosphate aldolase, class II: SLUN_17975, SLUN_21475.
(9) From the product of step 7: D-Erythrose 4-phosphate + D-Fructose 6-phosphate => Sedoheptulose 7-phosphate + D-Glyceraldehyde 3-phosphate. Sedoheptulose 7-phosphate + D-Glyceraldehyde 3-phosphate <=> D-Erythrose 4-phosphate + D-Fructose 6-phosphate (R08575, EC 2.2.1.2). Catalysed by transaldolase: tal (SLUN_09290).
(10) From the product of step 8: Sedoheptulose 1,7-bisphosphate => Sedoheptulose 7-phosphate. Reaction R01845. No gene is listed for this step.
(11) Sedoheptulose 7-phosphate + D-Glyceraldehyde 3-phosphate <=> D-Ribose 5-phosphate + D-Xylulose 5-phosphate (R01641, EC 2.2.1.1). Catalysed by transketolase: SLUN_09285.
(12) D-Ribose 5-phosphate <=> D-Ribulose 5-phosphate (R01056, EC 5.3.1.6). Catalysed by ribose 5-phosphate isomerase B: SLUN_13385.
(13) From the product of step 11: D-Xylulose 5-phosphate => D-Ribulose 5-phosphate. D-Ribulose 5-phosphate <=> D-Xylulose 5-phosphate (R01529, EC 5.1.3.1). Catalysed by ribulose-phosphate 3-epimerase: rpe (SLUN_06620).
(14) D-Ribulose 5-phosphate => D-Ribulose 1,5-bisphosphate. Reaction R01523. No gene is listed for this step.

[Further reactions]
Pyruvate => Phosphoenolpyruvate. ATP + Pyruvate + Orthophosphate <=> AMP + Phosphoenolpyruvate + Diphosphate (R00206, EC 2.7.9.1). Catalysed by pyruvate, orthophosphate dikinase: SLUN_03300, SLUN_12645, SLUN_35295.

[Modules complete in this genome]
CAM (Crassulacean acid metabolism), dark (M00168)
